UMP biosynthesis via salvage pathway in Weissella muntiaci

Class: Pyrimidine metabolism. Proteins placed by automatic annotation (unreviewed entries).

Sub-pathway: UMP from uracil
Step 1 of 1: uracil phosphoribosyltransferase (EC 2.4.2.9). Genes: upp (ESZ50_06760, A0A6C2C543)
  UMP + diphosphate = 5-phospho-alpha-D-ribose 1-diphosphate + uracil [RHEA:13017]

Sub-pathway: UMP from uridine
Step 1 of 1: uridine/cytidine kinase (EC 2.7.1.48). Genes: udk (ESZ50_00430, A0A6C2CC96)
  cytidine + ATP = CMP + ADP + H(+) [RHEA:24674]
  uridine + ATP = UMP + ADP + H(+) [RHEA:16825]
